A KEGG organism pathway
Organism: Gordonia amarae (Prokaryotes > Bacteria > Actinomycetota > Gordonia)
The steps and any description are KEGG's general ones. This genome's genes are matched to them by orthology.
Only part of this genome's gene assignments is listed here.

[Reactions]
- L-Tyrosine <=> 3-(4-Hydroxyphenyl)pyruvate. L-Tyrosine + 2-Oxoglutarate <=> 3-(4-Hydroxyphenyl)pyruvate + L-Glutamate (R00734, EC 2.6.1.9). Catalysed by histidinol-phosphate aminotransferase: GII34_14025, GII34_14800, hisC (GII34_21725).
- Prephenate => 3-(4-Hydroxyphenyl)pyruvate. Prephenate + NAD+ <=> 3-(4-Hydroxyphenyl)pyruvate + CO2 + NADH + H+ (R01728, EC 1.3.1.12). Catalysed by prephenate dehydrogenase: GII34_21655.

This pathway is Novobiocin biosynthesis - Gordonia amarae.
KEGG pathway gam00401
Class: Metabolism > Biosynthesis of other secondary metabolites
